Organism: Nocardioides turkmenicus. Proteins placed by automatic annotation (unreviewed entries).

Sub-pathway: D-glyceraldehyde 3-phosphate and glycerone phosphate from D-glucose
Step 2 of 4: glucose-6-phosphate isomerase (EC 5.3.1.9). Genes: pgi (G5C66_11270, A0A6M1RAC9)
  alpha-D-glucose 6-phosphate = beta-D-fructose 6-phosphate [RHEA:11816]
Step 4 of 4: fructose-bisphosphate aldolase (EC 4.1.2.13). Genes: fbaA (G5C66_25450, A0A6M1RC45)
  beta-D-fructose 1,6-bisphosphate = D-glyceraldehyde 3-phosphate + dihydroxyacetone phosphate [RHEA:14729]

Sub-pathway: D-glyceraldehyde 3-phosphate from glycerone phosphate
Step 1 of 1: triose-phosphate isomerase (EC 5.3.1.1). Genes: tpiA (G5C66_11300, A0A6M1QTV1), G5C66_14420 (A0A6M1R114)
  D-glyceraldehyde 3-phosphate = dihydroxyacetone phosphate [RHEA:18585]

Sub-pathway: pyruvate from D-glyceraldehyde 3-phosphate
Step 2 of 5: phosphoglycerate kinase (EC 2.7.2.3). Genes: pgk (G5C66_11305, A0A6M1QZG9)
  (2R)-3-phosphoglycerate + ATP = (2R)-3-phospho-glyceroyl phosphate + ADP [RHEA:14801]
Step 3 of 5: phosphoglycerate mutase (2,3-diphosphoglycerate-dependent) (EC 5.4.2.11); phosphoglycerate mutase (2,3-diphosphoglycerate-independent) (EC 5.4.2.12). Genes: gpmA (G5C66_12255, A0A6M1R466)
  (2R)-2-phosphoglycerate = (2R)-3-phosphoglycerate [RHEA:15901]
Step 4 of 5: phosphopyruvate hydratase (EC 4.2.1.11). Genes: eno (G5C66_10100, A0A6M1QZ27)
  (2R)-2-phosphoglycerate = phosphoenolpyruvate + H2O [RHEA:10164]
Step 5 of 5: pyruvate kinase (EC 2.7.1.40). Genes: pyk (G5C66_01595, A0A6M1QVR8)
  pyruvate + ATP = phosphoenolpyruvate + ADP + H(+) [RHEA:18157]

Pathway: glycolysis (carbohydrate degradation) in Nocardioides turkmenicus.
